Organism: Dictyoglomus turgidum DSM 6724. Proteins placed by automatic annotation (unreviewed entries).

Sub-pathway: prephenate from chorismate
Step 1 of 1: chorismate mutase (EC 5.4.99.5); prephenate dehydratase (EC 4.2.1.51). Genes: Dtur_1641 (B8E340)
  chorismate = prephenate [RHEA:13897]
  prephenate + H(+) = 3-phenylpyruvate + CO2 + H2O [RHEA:21648]

Pathway: prephenate biosynthesis (metabolic intermediate biosynthesis) in Dictyoglomus turgidum DSM 6724.
